Organism: Aminipila luticellarii. Proteins placed by automatic annotation (unreviewed entries).

Sub-pathway: L-threonine from L-aspartate
Step 1 of 5: aspartate kinase (EC 2.7.2.4). Genes: EQM06_11580 (A0A410PY89)
  L-aspartate + ATP = 4-phospho-L-aspartate + ADP [RHEA:23776]
Step 3 of 5: homoserine dehydrogenase (EC 1.1.1.3). Genes: EQM06_05040 (A0A410PUR0), EQM06_08325 (A0A410PWC8)
  L-homoserine + NADP(+) = L-aspartate 4-semialdehyde + NADPH + H(+) [RHEA:15761]

Pathway: L-threonine biosynthesis (amino-acid biosynthesis) in Aminipila luticellarii.
